RNA processing > RNA surveillance > exosome complex > EXO9 core complex > component RRP42
Tarenaya hassleriana, MapMan bin assignment (PLAZA 5.0)

Identifier: 16.4.1.1.3
Parent bin: RNA processing > RNA surveillance > exosome complex > EXO9 core complex

Genes assigned to this bin (1):
- THA.LOC104819037
